One subsystem of EMBL GEMs Aliivibrio wodanis, a genome-scale metabolic model of Aliivibrio wodanis: 24 reactions and 25 genes.
The model file names no subsystems; reactions are grouped by the subsystem or pathway that their identifiers have in BiGG, VMH, KEGG or MetaCyc, so a group may be only a fragment of its pathway.

reaction | equation | compartment | EC | gene rule | PMID
Phosphoribosylaminoimidazole carboxylase (mutase rxn) | 5-amino-1-(5-phospho-D-ribosyl)imidazole-4-carboxylate ⇌ 5-phosphoribosyl-5-carboxyaminoimidazole | cytosol | 5.4.99.18 | purE | -
Aspartate carbamoyltransferase | L-Aspartate + Carbamoyl phosphate → N-Carbamoyl-L-aspartate + H+ + Phosphate | cytosol | 2.1.3.2 | AWOD_RS11780 or (AWOD_RS11780 and AWOD_RS11785) | -
Dihydroorotase | (S)-Dihydroorotate + H2O ⇌ N-Carbamoyl-L-aspartate + H+ | cytosol | 3.5.2.3 | AWOD_RS15895 | -
CTP synthase (glutamine) | ATP + L-Glutamine + H2O + UTP → ADP + CTP + L-Glutamate + 2 H+ + Phosphate | cytosol | 6.3.4.2 | pyrG | -
Dihydoorotic acid dehydrogenase (quinone8) | (S)-Dihydroorotate + Ubiquinone-8 → Orotate + Ubiquinol-8 | cytosol | - | AWOD_RS07125 | -
Orotate phosphoribosyltransferase | Orotidine 5'-phosphate + Diphosphate ⇌ Orotate + 5-Phospho-alpha-D-ribose 1-diphosphate | cytosol | 2.4.2.10 | AWOD_RS00555 | -
Glutamine phosphoribosyldiphosphate amidotransferase | L-Glutamine + H2O + 5-Phospho-alpha-D-ribose 1-diphosphate → L-Glutamate + Diphosphate + 5-Phospho-beta-D-ribosylamine | cytosol | 2.4.2.14 | AWOD_RS09365 | -
Phosphoribosylglycinamide synthase | ATP + Glycine + 5-Phospho-beta-D-ribosylamine ⇌ ADP + N1-(5-Phospho-D-ribosyl)glycinamide + H+ + Phosphate | cytosol | 6.3.4.13 | AWOD_RS12865 | -
Phosphoribosylglycinamide formyltransferase | 10-Formyltetrahydrofolate + N1-(5-Phospho-D-ribosyl)glycinamide ⇌ N2-Formyl-N1-(5-phospho-D-ribosyl)glycinamide + H+ + 5,6,7,8-Tetrahydrofolate | cytosol | 2.1.2.2 | AWOD_RS10575 | -
Phosphoribosylformylglycinamidine synthase | ATP + N2-Formyl-N1-(5-phospho-D-ribosyl)glycinamide + L-Glutamine + H2O → ADP + 2-(Formamido)-N1-(5-phospho-D-ribosyl)acetamidine + L-Glutamate + H+ + Phosphate | cytosol | 6.3.5.3 | AWOD_RS03320 | -
Phosphoribosylaminoimidazole synthase | ATP + 2-(Formamido)-N1-(5-phospho-D-ribosyl)acetamidine → ADP + 5-amino-1-(5-phospho-D-ribosyl)imidazole + 2 H+ + Phosphate | cytosol | 6.3.3.1 | AWOD_RS10570 | -
Phosphoribosylaminoimidazole carboxylase | 5-amino-1-(5-phospho-D-ribosyl)imidazole + ATP + Bicarbonate → 5-phosphoribosyl-5-carboxyaminoimidazole + ADP + H+ + Phosphate | cytosol | 6.3.4.18 | AWOD_RS13510 | -
Phosphoribosylaminoimidazolecarboxamide formyltransferase | 10-Formyltetrahydrofolate + 5-Amino-1-(5-Phospho-D-ribosyl)imidazole-4-carboxamide ⇌ 5-Formamido-1-(5-phospho-D-ribosyl)imidazole-4-carboxamide + 5,6,7,8-Tetrahydrofolate | cytosol | 2.1.2.3 | purH | -
IMP cyclohydrolase | H2O + IMP ⇌ 5-Formamido-1-(5-phospho-D-ribosyl)imidazole-4-carboxamide | cytosol | 3.5.4.10 | purH | -
GAR transformylase-T | ATP + Formate + N1-(5-Phospho-D-ribosyl)glycinamide → ADP + N2-Formyl-N1-(5-phospho-D-ribosyl)glycinamide + H+ + Phosphate | cytosol | 2.1.2.- | AWOD_RS08095 | -
Dihydroorotic acid (menaquinone-8) | (S)-Dihydroorotate + Menaquinone 8 → Menaquinol 8 + Orotate | cytosol | - | AWOD_RS07125 | -
Orotidine-5'-phosphate decarboxylase | H+ + Orotidine 5'-phosphate → CO2 + UMP | cytosol | 4.1.1.23 | AWOD_RS09725 | -
Phosphoribosylaminoimidazolesuccinocarboxamide synthase | 5-amino-1-(5-phospho-D-ribosyl)imidazole-4-carboxylate + L-Aspartate + ATP → (S)-2-[5-Amino-1-(5-phospho-D-ribosyl)imidazole-4-carboxamido]succinate + ADP + H+ + Phosphate | cytosol | 6.3.2.6 | AWOD_RS08150 | -
Adenylosuccinate lyase | (S)-2-[5-Amino-1-(5-phospho-D-ribosyl)imidazole-4-carboxamido]succinate ⇌ 5-Amino-1-(5-Phospho-D-ribosyl)imidazole-4-carboxamide + Fumarate | cytosol | 4.3.2.2 | AWOD_RS09855 | -
Adenylsuccinate lyase | N6-(1,2-Dicarboxyethyl)-AMP ⇌ AMP + Fumarate | cytosol | 4.3.2.2 | AWOD_RS09855 | -
Adenylosuccinate synthase | L-Aspartate + GTP + IMP → N6-(1,2-Dicarboxyethyl)-AMP + GDP + 2 H+ + Phosphate | cytosol | 6.3.4.4 | AWOD_RS01430 or AWOD_RS05495 | -
GMP reductase | GMP + 2 H+ + NADPH → IMP + NADP+ + Ammonium | cytosol | 1.7.1.7 | AWOD_RS16005 | -
IMP dehydrogenase | H2O + IMP + NAD+ → H+ + NADH + Xanthosine 5'-phosphate | cytosol | 1.1.1.205 | AWOD_RS03230 or AWOD_RS19480 or AWOD_RS20765 | -
GMP synthase | ATP + L-Glutamine + H2O + Xanthosine 5'-phosphate → AMP + L-Glutamate + GMP + 2 H+ + Diphosphate | cytosol | 6.3.5.2 | AWOD_RS03235 | -

Genes: AWOD_RS09855, AWOD_RS01430, AWOD_RS05495, purH, AWOD_RS13510, purE, AWOD_RS11780, AWOD_RS11785, pyrG, AWOD_RS07125, AWOD_RS15895, AWOD_RS10575, AWOD_RS08095, AWOD_RS09365, AWOD_RS16005, AWOD_RS03235, AWOD_RS03230, AWOD_RS19480, AWOD_RS20765, AWOD_RS09725, AWOD_RS00555, AWOD_RS12865, AWOD_RS10570, AWOD_RS08150, AWOD_RS03320

Subsystem: Purine and Pyrimidine Biosynthesis